LPS lipid A biosynthesis in Lysinibacillus composti

Class: Bacterial outer membrane biogenesis. Proteins placed by automatic annotation (unreviewed entries).

Member: glucosamine-1-phosphate N-acetyltransferase (EC 2.3.1.157); UDP-N-acetylglucosamine diphosphorylase (EC 2.7.7.23). Genes: glmU (EBB45_17545, A0A3N9U9E6)
  alpha-D-glucosamine 1-phosphate + acetyl-CoA = N-acetyl-alpha-D-glucosamine 1-phosphate + CoA + H(+) [RHEA:13725]
  N-acetyl-alpha-D-glucosamine 1-phosphate + UTP + H(+) = UDP-N-acetyl-alpha-D-glucosamine + diphosphate [RHEA:13509]
